Membrane bioenergetics in Spirosoma rigui KCTC 12531
Subsystem of EMBL GEMs Spirosoma rigui KCTC 12531, a genome-scale metabolic model of Spirosoma rigui KCTC 12531. It holds 3 reactions and 2 genes.
The model file names no subsystems; reactions are grouped by the subsystem or pathway that their identifiers have in BiGG, VMH, KEGG or MetaCyc, so a group may be only a fragment of its pathway.

- FMN + H+ + Nicotinamide adenine dinucleotide phosphate - reduced → Nicotinamide adenine dinucleotide phosphate + Flavin mononucleotide reduced in the cytosol. FMN reductase  NADPH dependent, no gene assigned.
- 4 H+ [cytosol] + 0.5 O2 [cytosol] + Menaquinol 7 [cytosol] → H2O [cytosol] + 4 H+ [extracellular space] + Menaquinone 7 [cytosol]. Menauinol oxidase  72 protons, no gene assigned.
- H+ + Nicotinamide adenine dinucleotide - reduced + Menaquinone 7 → Nicotinamide adenine dinucleotide + Menaquinol 7 in the cytosol. NADH dehydrogenase  Menaquinone 7  no proton, encoded by B5M14_RS02435 [WP_080237213_1] or B5M14_RS08210 [WP_080238490_1].